A KEGG organism pathway
Organism: Pan troglodytes (chimpanzee) (Eukaryotes > Animals > Mammals > Primates)
Derived from the reference map by orthology, which does not show that the pathway is active here.

Reaction sequence 1
Step 1: Uracil <=> 5,6-Dihydrouracil. 5,6-Dihydrouracil + NADP+ <=> Uracil + NADPH + H+ (R00978, EC 1.3.1.2). Catalysed by dihydropyrimidine dehydrogenase (NADP+): DPYD (457047).
Step 2: 5,6-Dihydrouracil <=> 3-Ureidopropionate. 5,6-Dihydrouracil + H2O <=> 3-Ureidopropionate (R02269, EC 3.5.2.2). Catalysed by dihydropyrimidinase: DPYS (464330).
Step 3: 3-Ureidopropionate => beta-Alanine. 3-Ureidopropionate + H2O <=> beta-Alanine + CO2 + Ammonia (R00905, EC 3.5.1.6). Catalysed by beta-ureidopropionase: UPB1 (747532).
Step 4: New starting compound: Thymine <=> (R)-5,6-Dihydrothymine. (R)-5,6-Dihydrothymine + NADP+ <=> Thymine + NADPH + H+ (R01415, EC 1.3.1.2). Catalysed by dihydropyrimidine dehydrogenase (NADP+): DPYD.
Step 5: (R)-5,6-Dihydrothymine <=> (R)-3-Ureidoisobutyrate. (R)-5,6-Dihydrothymine + H2O <=> (R)-3-Ureidoisobutyrate (R03055, EC 3.5.2.2). Catalysed by dihydropyrimidinase: DPYS.
Step 6: (R)-3-Ureidoisobutyrate => (R)-3-Amino-2-methylpropanoate. (R)-3-Ureidoisobutyrate + H2O <=> (R)-3-Amino-2-methylpropanoate + CO2 + Ammonia (R04666, EC 3.5.1.6). Catalysed by beta-ureidopropionase: UPB1.

Reaction sequence 2
Step 1: UDP => dUDP. dUDP + Thioredoxin disulfide + H2O <=> Thioredoxin + UDP (R02018, EC 1.17.4.1). Catalysed by ribonucleoside-diphosphate reductase subunit M1: RRM1 (450974); ribonucleoside-diphosphate reductase subunit M2: RRM2 (459024), RRM2B (472832).
Step 2: dUDP <=> dUTP. ATP + dUDP <=> ADP + dUTP (R02331, EC 2.7.4.6). Catalysed by nucleoside-diphosphate kinase: NME1 (100533953), NME4 (100611890), 107969275, NME7 (457498), NME6 (460343), NME3 (467867); adenylate/nucleoside-diphosphate kinase: AK9 (748497).
Step 3: dUTP => dUMP. dUTP + H2O <=> dUMP + Diphosphate (R02100, EC 3.6.1.23). Catalysed by dUTP diphosphatase: DUT (467675).
Step 4: dUMP => dTMP. dUMP + 5,10-Methylenetetrahydrofolate <=> Dihydrofolate + dTMP (R02101, EC 2.1.1.45). Catalysed by thymidylate synthase: TYMS (740018).
Step 5: dTMP => dTDP. ATP + dTMP <=> ADP + dTDP (R02094, EC 2.7.4.9). Catalysed by dTMP kinase: DTYMK (744320).
Step 6: dTDP <=> dTTP. ATP + dTDP <=> ADP + dTTP (R02093, EC 2.7.4.6). Catalysed by nucleoside-diphosphate kinase: NME1, NME4, 107969275, NME7, NME6, NME3; adenylate/nucleoside-diphosphate kinase: AK9.

Reaction sequence 3
Step 1: UMP <=> UDP. ATP + UMP <=> ADP + UDP (R00158, EC 2.7.4.14). Catalysed by UMP-CMP kinase: CMPK1 (456837); UMP-CMP kinase 2, mitochondrial: CMPK2 (459005).
Step 2: UDP <=> UTP. ATP + UDP <=> ADP + UTP (R00156, EC 2.7.4.6). Catalysed by nucleoside-diphosphate kinase: NME1, NME4, 107969275, NME7, NME6, NME3; adenylate/nucleoside-diphosphate kinase: AK9.
Step 3: UTP => CTP. ATP + UTP + Ammonia <=> ADP + Orthophosphate + CTP (R00571, EC 6.3.4.2). Catalysed by CTP synthase: CTPS2 (107971131), CTPS1 (469296). Alternatively: ATP + UTP + L-Glutamine + H2O <=> ADP + Orthophosphate + CTP + L-Glutamate (R00573, EC 6.3.4.2). Catalysed by CTP synthase: CTPS2, CTPS1.
Step 4: CTP <=> CDP. ATP + CDP <=> ADP + CTP (R00570, EC 2.7.4.6). Catalysed by nucleoside-diphosphate kinase: NME1, NME4, 107969275, NME7, NME6, NME3; adenylate/nucleoside-diphosphate kinase: AK9.

Reaction sequence 4
Step 1: ADP => dADP. dADP + Thioredoxin disulfide + H2O <=> Thioredoxin + ADP (R02017, EC 1.17.4.1). Catalysed by ribonucleoside-diphosphate reductase subunit M1: RRM1; ribonucleoside-diphosphate reductase subunit M2: RRM2, RRM2B.
Step 2: dADP => dATP. ATP + dADP <=> ADP + dATP (R01137, EC 2.7.4.6). Catalysed by nucleoside-diphosphate kinase: NME1, NME4, 107969275, NME7, NME6, NME3; adenylate/nucleoside-diphosphate kinase: AK9.
Step 3: New starting compound: GDP => dGDP. dGDP + Thioredoxin disulfide + H2O <=> GDP + Thioredoxin (R02019, EC 1.17.4.1). Catalysed by ribonucleoside-diphosphate reductase subunit M1: RRM1; ribonucleoside-diphosphate reductase subunit M2: RRM2, RRM2B.
Step 4: dGDP => dGTP. ATP + dGDP <=> ADP + dGTP (R01857, EC 2.7.4.6). Catalysed by nucleoside-diphosphate kinase: NME1, NME4, 107969275, NME7, NME6, NME3; adenylate/nucleoside-diphosphate kinase: AK9.
Step 5: New starting compound: CDP => dCDP. dCDP + Thioredoxin disulfide + H2O <=> Thioredoxin + CDP (R02024, EC 1.17.4.1). Catalysed by ribonucleoside-diphosphate reductase subunit M1: RRM1; ribonucleoside-diphosphate reductase subunit M2: RRM2, RRM2B.
Step 6: dCDP <=> dCTP. ATP + dCDP <=> ADP + dCTP (R02326, EC 2.7.4.6). Catalysed by nucleoside-diphosphate kinase: NME1, NME4, 107969275, NME7, NME6, NME3; adenylate/nucleoside-diphosphate kinase: AK9.
Step 7: New starting compound: UDP => dUDP. Reaction R02018 (RRM1, RRM2, RRM2B), as in step 1 of reaction sequence 2.
Step 8: dUDP <=> dUTP. Reaction R02331 (NME1, NME4, 107969275, NME7, NME6, NME3, AK9), as in step 2 of reaction sequence 2.

Reaction sequence 5
Step 1: L-Glutamine => Carbamoyl phosphate. 2 ATP + L-Glutamine + HCO3- + H2O <=> 2 ADP + Orthophosphate + L-Glutamate + Carbamoyl phosphate (R00575, EC 6.3.5.5). Catalysed by carbamoyl-phosphate synthase / aspartate carbamoyltransferase / dihydroorotase: CAD (470338).
Step 2: Carbamoyl phosphate => N-Carbamoyl-L-aspartate. Carbamoyl phosphate + L-Aspartate <=> Orthophosphate + N-Carbamoyl-L-aspartate (R01397, EC 2.1.3.2). Catalysed by carbamoyl-phosphate synthase / aspartate carbamoyltransferase / dihydroorotase: CAD.
Step 3: N-Carbamoyl-L-aspartate <=> (S)-Dihydroorotate. (S)-Dihydroorotate + H2O <=> N-Carbamoyl-L-aspartate (R01993, EC 3.5.2.3). Catalysed by carbamoyl-phosphate synthase / aspartate carbamoyltransferase / dihydroorotase: CAD.
Step 4: (S)-Dihydroorotate <=> Orotate. (S)-Dihydroorotate + Quinone <=> Orotate + Hydroquinone (R01868, EC 1.3.5.2). Catalysed by dihydroorotate dehydrogenase: DHODH (454232).
Step 5: Orotate + 5-Phospho-alpha-D-ribose 1-diphosphate <=> Orotidine 5'-phosphate. Orotidine 5'-phosphate + Diphosphate <=> Orotate + 5-Phospho-alpha-D-ribose 1-diphosphate (R01870, EC 2.4.2.10). Catalysed by uridine monophosphate synthetase: UMPS (460644).
Step 6: Orotidine 5'-phosphate => UMP. Orotidine 5'-phosphate <=> UMP + CO2 (R00965, EC 4.1.1.23). Catalysed by uridine monophosphate synthetase: UMPS.

Further reactions
* UMP => Uridine. UMP + H2O <=> Uridine + Orthophosphate (R00963, EC 3.1.3.5). Catalysed by 5'-nucleotidase: NT5C2 (450706), NT5M (454474), NT5C1A (469289), NT5C1B (470316), NT5DC4 (470484), NT5C (736760); 5'-nucleotidase: NT5E (462864).
* Uridine => UMP. ATP + Uridine <=> ADP + UMP (R00964, EC 2.7.1.48). Catalysed by uridine kinase: UCKL1 (458424), UCK1 (745004), UCK2 (748077).
* Uridine => UMP. UTP + Uridine <=> UDP + UMP (R00967). Catalysed by uridine kinase: UCKL1, UCK1, UCK2.
* Uridine => UMP. GTP + Uridine <=> GDP + UMP (R00968, EC 2.7.1.48). Catalysed by uridine kinase: UCKL1, UCK1, UCK2.
* Uridine => UMP. ITP + Uridine <=> IDP + UMP (R00970). Catalysed by uridine kinase: UCKL1, UCK1, UCK2.
* Uridine <=> Uracil. Uridine + Orthophosphate <=> Uracil + alpha-D-Ribose 1-phosphate (R01876, EC 2.4.2.3). Catalysed by uridine phosphorylase: UPP2 (470566), UPP1 (472361).
* Uridine => UMP. dGTP + Uridine <=> dGDP + UMP (R01880). Catalysed by uridine kinase: UCKL1, UCK1, UCK2.
* Uridine => UMP. dTTP + Uridine <=> dTDP + UMP (R02097). Catalysed by uridine kinase: UCKL1, UCK1, UCK2.
* Uridine => UMP. dCTP + Uridine <=> dCDP + UMP (R02327). Catalysed by uridine kinase: UCKL1, UCK1, UCK2.
* Uridine => UMP. dUTP + Uridine <=> dUDP + UMP (R02332). Catalysed by uridine kinase: UCKL1, UCK1, UCK2.
* UDP => UMP. UDP + H2O <=> UMP + Orthophosphate (R00155, EC 3.6.1.5, 3.6.1.6). Catalysed by apyrase: ENTPD1 (100614135), ENTPD3 (460286), ENTPD8 (736974); ectonucleoside triphosphate diphosphohydrolase 5/6: ENTPD5 (453027), ENTPD6 (458146); soluble calcium-activated nucleotidase 1: CANT1 (468345); ectonucleoside triphosphate diphosphohydrolase 4: ENTPD4 (464056).
* dUMP => dUDP. ATP + dUMP <=> ADP + dUDP (R02098, EC 2.7.4.9). Catalysed by dTMP kinase: DTYMK.
* dUMP => Deoxyuridine. dUMP + H2O <=> Deoxyuridine + Orthophosphate (R02102, EC 3.1.3.5, 3.1.3.89). Catalysed by 5'-nucleotidase: NT5C2, NT5M, NT5C1A, NT5C1B, NT5DC4, NT5C; 5'-deoxynucleotidase: HDDC2 (746086); 5'-nucleotidase: NT5E.
* Deoxyuridine => dUMP. ATP + Deoxyuridine <=> ADP + dUMP (R02099, EC 2.7.1.21). Catalysed by thymidine kinase: TK2 (454144), TK1 (742176).
* Deoxyuridine <=> Uracil. Deoxyuridine + Orthophosphate <=> Uracil + 2-Deoxy-D-ribose 1-phosphate (R02484, EC 2.4.2.3, 2.4.2.4). Catalysed by uridine phosphorylase: UPP2, UPP1; thymidine phosphorylase: TYMP (458941).
* dTMP => Thymidine. dTMP + H2O <=> Thymidine + Orthophosphate (R01569, EC 3.1.3.5, 3.1.3.89). Catalysed by 5'-nucleotidase: NT5C2, NT5M, NT5C1A, NT5C1B, NT5DC4, NT5C; 5'-deoxynucleotidase: HDDC2; 5'-nucleotidase: NT5E.
* Thymidine => dTMP. ATP + Thymidine <=> ADP + dTMP (R01567, EC 2.7.1.21). Catalysed by thymidine kinase: TK2, TK1.
* Thymidine <=> Thymine + 2-Deoxy-D-ribose 1-phosphate. Thymidine + Orthophosphate <=> Thymine + 2-Deoxy-D-ribose 1-phosphate (R01570, EC 2.4.2.4). Catalysed by thymidine phosphorylase: TYMP.
* dTDP => dTMP. dTDP + H2O <=> dTMP + Orthophosphate (R02092, EC 3.6.1.5). Catalysed by apyrase: ENTPD1, ENTPD3, ENTPD8.
* dTTP => dTDP. dTTP + H2O <=> dTDP + Orthophosphate (R02095, EC 3.6.1.5). Catalysed by apyrase: ENTPD1, ENTPD3, ENTPD8.
* dTTP => dTMP. dTTP + H2O <=> dTMP + Diphosphate (R11323, EC 3.6.1.9, 3.6.1.-). Catalysed by ectonucleotide pyrophosphatase/phosphodiesterase family member 1/3: ENPP3 (463000), ENPP1 (463002); putative bifunctional nucleoside triphosphate pyrophosphatase / methyltransferase: ASMTL (739415).
* UTP => UDP. UTP + H2O <=> UDP + Orthophosphate (R00159, EC 3.6.1.5). Catalysed by apyrase: ENTPD1, ENTPD3, ENTPD8.
* UTP => UMP. UTP + H2O <=> UMP + Diphosphate (R00662, EC 3.6.1.9, 3.6.1.-). Catalysed by ectonucleotide pyrophosphatase/phosphodiesterase family member 1/3: ENPP3, ENPP1; putative bifunctional nucleoside triphosphate pyrophosphatase / methyltransferase: ASMTL.
* CTP => CMP. CTP + H2O <=> CMP + Diphosphate (R00515, EC 3.6.1.9, 3.6.1.-). Catalysed by ectonucleotide pyrophosphatase/phosphodiesterase family member 1/3: ENPP3, ENPP1; putative bifunctional nucleoside triphosphate pyrophosphatase / methyltransferase: ASMTL.
* Cytidine => CMP. ATP + Cytidine <=> ADP + CMP (R00513, EC 2.7.1.48). Catalysed by uridine kinase: UCKL1, UCK1, UCK2.
* CMP => Cytidine. CMP + H2O <=> Cytidine + Orthophosphate (R00511, EC 3.1.3.5, 3.1.3.91). Catalysed by 5'-nucleotidase: NT5C2, NT5M, NT5C1A, NT5C1B, NT5DC4, NT5C; 5'-nucleotidase: NT5E; 7-methylguanosine nucleotidase: NT5C3A (472343), 739661, NT5C3B (743177).
* Cytidine => CMP. UTP + Cytidine <=> UDP + CMP (R00516). Catalysed by uridine kinase: UCKL1, UCK1, UCK2.
* CMP <=> CDP. ATP + CMP <=> ADP + CDP (R00512, EC 2.7.4.14). Catalysed by UMP-CMP kinase: CMPK1; UMP-CMP kinase 2, mitochondrial: CMPK2.
* CDP => CMP. CDP + H2O <=> CMP + Orthophosphate (R00514, EC 3.6.1.5). Catalysed by apyrase: ENTPD1, ENTPD3, ENTPD8.
* dCTP => dCMP. dCTP + H2O <=> dCMP + Diphosphate (R01668, EC 3.6.1.12). Catalysed by dCTP diphosphatase: DCTPP1 (467948).
* dCMP => dUMP. dCMP + H2O <=> dUMP + Ammonia (R01663, EC 3.5.4.12). Catalysed by dCMP deaminase: DCTD (461620).
* dCMP => Deoxycytidine. dCMP + H2O <=> Deoxycytidine + Orthophosphate (R01664, EC 3.1.3.5, 3.1.3.89). Catalysed by 5'-nucleotidase: NT5C2, NT5M, NT5C1A, NT5C1B, NT5DC4, NT5C; 5'-deoxynucleotidase: HDDC2; 5'-nucleotidase: NT5E.
* Deoxycytidine => dCMP. ATP + Deoxycytidine <=> ADP + dCMP (R01666, EC 2.7.1.74). Catalysed by deoxycitidine/deoxyadenosine/deoxyguanosine kinase: 104008182, DCK (461273).
* dCMP <=> dCDP. ATP + dCMP <=> ADP + dCDP (R01665, EC 2.7.4.14). Catalysed by UMP-CMP kinase: CMPK1; UMP-CMP kinase 2, mitochondrial: CMPK2.
* 2'-Deoxy-5-hydroxymethylcytidine-5'-diphosphate => 2'-Deoxy-5-hydroxymethylcytidine-5'-triphosphate. 2'-Deoxy-5-hydroxymethylcytidine-5'-diphosphate + ATP <=> 2'-Deoxy-5-hydroxymethylcytidine-5'-triphosphate + ADP (R00139, EC 2.7.4.6). Catalysed by nucleoside-diphosphate kinase: NME1, NME4, 107969275, NME7, NME6, NME3.
* Deoxycytidine => Deoxyuridine. Deoxycytidine + H2O <=> Deoxyuridine + Ammonia (R02485, EC 3.5.4.5). Catalysed by cytidine deaminase: CDA (744046).
* Cytidine => CMP. GTP + Cytidine <=> GDP + CMP (R00517, EC 2.7.1.48). Catalysed by uridine kinase: UCKL1, UCK1, UCK2.
* Cytidine => CMP. dATP + Cytidine <=> dADP + CMP (R01548). Catalysed by uridine kinase: UCKL1, UCK1, UCK2.
* Cytidine => Uridine. Cytidine + H2O <=> Uridine + Ammonia (R01878, EC 3.5.4.5). Catalysed by cytidine deaminase: CDA.
* Cytidine => CMP. dGTP + Cytidine <=> dGDP + CMP (R02091). Catalysed by uridine kinase: UCKL1, UCK1, UCK2.
* Cytidine => CMP. dCTP + Cytidine <=> dCDP + CMP (R02371). Catalysed by uridine kinase: UCKL1, UCK1, UCK2.
* Cytidine => CMP. dUTP + Cytidine <=> dUDP + CMP (R02372). Catalysed by uridine kinase: UCKL1, UCK1, UCK2.
* CTP => CDP. CTP + H2O <=> CDP + Orthophosphate (R00569, EC 3.6.1.5). Catalysed by apyrase: ENTPD1, ENTPD3, ENTPD8.
* P1,P4-Bis(5'-uridyl) tetraphosphate => UTP. P1,P4-Bis(5'-uridyl) tetraphosphate + H2O <=> UTP + UMP (R00969, EC 3.6.1.17). Catalysed by bis(5'-nucleosidyl)-tetraphosphatase: NUDT2 (465056).

Compounds on the reference map, across all species
UDP; DNA; RNA; CMP; CTP; L-Glutamine; UTP; Urea; beta-Alanine; UMP; Uracil; CDP; 5-Phospho-alpha-D-ribose 1-diphosphate; Carbamoyl phosphate; Thymine; Thymidine; 3-Oxopropanoate; dCMP; Orotate; Uridine; (S)-Dihydroorotate; dTDP; dTMP; dUMP; Cytosine; Malonate; 5,6-Dihydrouracil; N-Carbamoyl-L-aspartate; dCTP; dTTP; dUTP; Cytidine; Deoxyuridine; 2-Deoxy-D-ribose 1-phosphate; dCDP; Barbiturate; Deoxycytidine; 3',5'-Cyclic CMP; 3-Hydroxypropanoate; Orotidine 5'-phosphate; Pseudouridine 5'-phosphate; (R)-3-Amino-2-methylpropanoate; dUDP; 3'-UMP; Carbamate; Pseudouridine; Methylmalonate; 2',3'-Cyclic CMP; 2',3'-Cyclic UMP; 5-Methylcytosine; 3-Ureidopropionate; 5-Hydroxymethyldeoxycytidylate; 5-Methylbarbiturate; 3'-CMP; P1,P4-Bis(5'-uridyl) tetraphosphate; 2'-Deoxy-5-hydroxymethylcytidine-5'-diphosphate; 2'-Deoxy-5-hydroxymethylcytidine-5'-triphosphate; 3-Oxo-3-ureidopropanoate; (Z)-3-Ureidoacrylate peracid; (Z)-3-Peroxyaminoacrylate; Aminoacrylate; Ureidoacrylate; 3-Oxo-3-ureidoisobutyrate; (R)-5,6-Dihydrothymine; (R)-3-Ureidoisobutyrate; 3',5'-Cyclic UMP

The pathway described above: Pyrimidine metabolism - Pan troglodytes (chimpanzee)
KEGG pathway ptr00240
Class: Metabolism > Nucleotide metabolism

Modules complete in this genome
* Pyrimidine degradation, uracil => beta-alanine, thymine => 3-aminoisobutanoate (M00046)
* Pyrimidine ribonucleotide biosynthesis, UMP => UDP/UTP,CDP/CTP (M00052)
* Deoxyribonucleotide biosynthesis, ADP/GDP/CDP/UDP => dATP/dGTP/dCTP/dUTP (M00053)
* Pyrimidine deoxyribonucleotide biosynthesis, UDP => dTTP (M00938)

Related pathways
* Pentose phosphate pathway; Arginine biosynthesis; Alanine, aspartate and glutamate metabolism; Valine, leucine and isoleucine degradation; beta-Alanine metabolism
